# Photosynthesis > photophosphorylation > photosystem II > assembly > assembly factor (LPA3)

Organism: Arabidopsis thaliana
Source: MapMan bin assignment (PLAZA 5.0)

Genes assigned to this bin (1):
- LPA3 (Low PSII Accumulation 3)

Identifier: 1.1.1.3.3
Parent bin: Photosynthesis > photophosphorylation > photosystem II > assembly
